Organism: Zea mays
Source: MapMan bin assignment (PLAZA 5.0)

Genes assigned to this bin (1):
- LOC542022 (uncharacterized LOC542022)

MapMan bin: RNA biosynthesis > RNA polymerase I-dependent transcription > transcription initiation factor (BRP1)
Identifier: 15.2.2
Parent bin: RNA biosynthesis > RNA polymerase I-dependent transcription
